L-arginine degradation via ADI pathway in Mycolicibacterium vanbaalenii PYR-1

Class: Amino-acid degradation. Proteins placed by automatic annotation (unreviewed entries).

Sub-pathway: carbamoyl phosphate from L-arginine
Step 1 of 2: arginine deiminase (EC 3.5.3.6). Genes: arcA (Mvan_1391, A1T4X5), arcA (Mvan_4810, A1TEI3)
  L-arginine + H2O = L-citrulline + NH4(+) [RHEA:19597]
